7,8-dihydroneopterin triphosphate biosynthesis in Malaciobacter molluscorum LMG 25693

Class: Cofactor biosynthesis. Proteins placed by automatic annotation (unreviewed entries).

Sub-pathway: 7,8-dihydroneopterin triphosphate from GTP
Step 1 of 1: GTP cyclohydrolase I (EC 3.5.4.16). Genes: folE (CPU12_07415, A0A2G1DHX0)
  GTP + H2O = 7,8-dihydroneopterin 3'-triphosphate + formate + H(+) [RHEA:17473]
